Organism: Allium sativum
Source: MapMan bin assignment (PLAZA 5.0)

Genes assigned to this bin (3):
- Asa2G01680
- Asa7G06030
- Asa7G03143

MapMan bin: Vesicle trafficking > ER export trafficking > protein cargo receptor activities > membrane protein cargo receptor (CNIH)
Identifier: 22.1.2.2
Parent bin: Vesicle trafficking > ER export trafficking > protein cargo receptor activities
